Galactose metabolism in Gelatoporia subvermispora B

Class: Carbohydrate metabolism. Proteins placed by automatic annotation (unreviewed entries).

Member: galactokinase (EC 2.7.1.6). Genes: CERSUDRAFT_119060 (M2P9G3)
  alpha-D-galactose + ATP = alpha-D-galactose 1-phosphate + ADP + H(+) [RHEA:13553]
Member: UDP-glucose--hexose-1-phosphate uridylyltransferase (EC 2.7.7.12). Genes: CERSUDRAFT_105281 (M2RJR1)
  alpha-D-galactose 1-phosphate + UDP-alpha-D-glucose = alpha-D-glucose 1-phosphate + UDP-alpha-D-galactose [RHEA:13989]
Member: UDP-glucose 4-epimerase (EC 5.1.3.2). Genes: CERSUDRAFT_120101 (M2QGH0)
  UDP-alpha-D-glucose = UDP-alpha-D-galactose [RHEA:22168]
